L-valine biosynthesis in Trichodelitschia bisporula

Class: Amino-acid biosynthesis. Proteins placed by automatic annotation (unreviewed entries).

Sub-pathway: L-valine from pyruvate
Step 1 of 4: acetolactate synthase (EC 2.2.1.6). Genes: EJ06DRAFT_532107 (A0A6G1HQM4)
  2 pyruvate + H(+) = (2S)-2-acetolactate + CO2 [RHEA:25249]
Step 2 of 4: ketol-acid reductoisomerase (NADP(+)) (EC 1.1.1.86); ketol-acid reductoisomerase [NAD(P)(+)] (EC 1.1.1.383). Genes: EJ06DRAFT_527312 (A0A6G1I6L7)
  (2R)-2,3-dihydroxy-3-methylbutanoate + NADP(+) = (2S)-2-acetolactate + NADPH + H(+) [RHEA:22068]
  (2R,3R)-2,3-dihydroxy-3-methylpentanoate + NADP(+) = (S)-2-ethyl-2-hydroxy-3-oxobutanoate + NADPH + H(+) [RHEA:13493]
Step 3 of 4: dihydroxy-acid dehydratase (EC 4.2.1.9). Genes: EJ06DRAFT_509757 (A0A6G1HYD6), EJ06DRAFT_526195 (A0A6G1I7S4)
  (2R)-2,3-dihydroxy-3-methylbutanoate = 3-methyl-2-oxobutanoate + H2O [RHEA:24809]
  (2R,3R)-2,3-dihydroxy-3-methylpentanoate = (S)-3-methyl-2-oxopentanoate + H2O [RHEA:27694]

Not placed at a step:
Other members. Genes: EJ06DRAFT_496044 (A0A6G1HTR8)
